Organism: Nocardiopsis mwathae. Proteins placed by automatic annotation (unreviewed entries).

Member: apolipoprotein N-acyltransferase (EC 2.3.1.269). Genes: lnt (HNR23_002087, A0A7W9YH37)
  N-terminal S-1,2-diacyl-sn-glyceryl-L-cysteinyl-[lipoprotein] + a glycerophospholipid = N-acyl-S-1,2-diacyl-sn-glyceryl-L-cysteinyl-[lipoprotein] + a 2-acyl-sn-glycero-3-phospholipid + H(+) [RHEA:48228]

Pathway: lipoprotein biosynthesis (N-acyl transfer) (protein modification) in Nocardiopsis mwathae.
